Coenzyme A biosynthesis in Butyricimonas faecihominis

Class: Cofactor biosynthesis. Proteins placed by automatic annotation (unreviewed entries).

Sub-pathway: CoA from (R)-pantothenate
Step 1 of 5: pantothenate kinase (EC 2.7.1.33). Genes: coaX (GGR14_002833, A0A7W6HYJ7)
  (R)-pantothenate + ATP = (R)-4'-phosphopantothenate + ADP + H(+) [RHEA:16373]
Step 3 of 5: phosphopantothenoylcysteine decarboxylase (EC 4.1.1.36); phosphopantothenate--cysteine ligase (CTP) (EC 6.3.2.5). Genes: coaBC (GGR14_003612, A0A7W6I0H0)
  N-[(R)-4-phosphopantothenoyl]-L-cysteine + H(+) = (R)-4'-phosphopantetheine + CO2 [RHEA:16793]
  (R)-4'-phosphopantothenate + L-cysteine + CTP = N-[(R)-4-phosphopantothenoyl]-L-cysteine + CMP + diphosphate + H(+) [RHEA:19397]
Step 4 of 5: pantetheine-phosphate adenylyltransferase (EC 2.7.7.3). Genes: coaD (GGR14_003874, A0A7W6HZV8)
  (R)-4'-phosphopantetheine + ATP + H(+) = 3'-dephospho-CoA + diphosphate [RHEA:19801]
Step 5 of 5: dephospho-CoA kinase (EC 2.7.1.24). Genes: coaE (GGR14_000907, A0A7W6HUC0)
  3'-dephospho-CoA + ATP = ADP + CoA + H(+) [RHEA:18245]
